Target: Ptgfr
Organism: Rattus norvegicus (translated from human by orthology)
Identifier: P43118
Protein name: Prostaglandin F2-alpha receptor

Regulation collected from pathway and interaction resources:
Signalling regulators without a cited paper, each activates Ptgfr: Ptgs2 [HPMR, Wang]
Signalling regulators without a cited paper, each inhibits Ptgfr: Scgb1a1 [Wang]
A0A0G2JSI8 regulates transcription of Ptgfr [HTRIdb; PMID 20610535]
Gata1 (Erythroid transcription factor) represses transcription of Ptgfr [TRRUST, DoRothEA confidence D; PMID 14746914]
Nfkb1 induces transcription of Ptgfr [TRRUST, DoRothEA confidence D; PMID 16855208]
Rela induces transcription of Ptgfr [TRRUST, DoRothEA confidence D; PMID 16855208]
Binding partners, no direction known: Ptgds [HPRD, SPIKE; PMID 8300593, 16713569]